Pathway: Long-term depression - Rhinolophus ferrumequinum (greater horseshoe bat)
KEGG pathway rfq04730
Organism: Rhinolophus ferrumequinum (greater horseshoe bat) (Eukaryotes > Animals > Mammals > Chiroptera)
Genes are placed on KEGG's reference pathway by orthology. The organism may not use every step.
Class: Organismal Systems > Nervous system

[Interactions and regulation (reference wiring, genes placed by orthology)]
- NOS1 is linked to GUCY1A2/GUCY1A1/GUCY1B1 and HRAS group (HRAS, KRAS, NRAS, 117013636 [HRAS]) via Nitric oxide.
- HRAS group activates BRAF/RAF1/ARAF.
- BRAF/RAF1/ARAF activates MAP2K1/MAP2K2.
- MAP2K1/MAP2K2 activates MAPK1.
- MAPK1 activates PLA2G4A group (PLA2G4A, PLA2G4F, PLA2G4E, PLA2G4D).
- PLA2G4A group is linked to PRKCA/PRKCB/PRKCG via Arachidonate.
- PRKCA/PRKCB/PRKCG is linked to CACNA1A via Calcium cation.
- CACNA1A is linked to Calcium cation via PRKCA/PRKCB/PRKCG.
- GUCY1A2/GUCY1A1/GUCY1B1 is linked to PRKG1/PRKG2 via 3',5'-Cyclic GMP.
- PRKG1/PRKG2 activates PPP1R17.
- PPP1R17 inhibits PPP2R1B group (PPP2R1B, PPP2R1A, PPP2CA, PPP2CB).
- PPP2R1B group inhibits MAP2K1/MAP2K2, MAPK1 and PRKCA/PRKCB/PRKCG.
- GRID2 is linked to L-Glutamate (relation type not given).
- GRM1 is linked to L-Glutamate (relation type not given).
- GRM1 activates GNA12 group (GNA12, GNAO1, GNAZ, GNAI1, GNAI3, GNAI2, GNAS, GNA13, 117015708 [GNAS]) and GNAQ/GNA11.
- GNAQ/GNA11 activates PLCB1 group (PLCB1, PLCB4, PLCB2, PLCB3).
- PLCB1 group is linked to PRKCA/PRKCB/PRKCG via Diacylglycerol.
- PLCB1 group is linked to ITPR1/ITPR2/ITPR3 via D-myo-Inositol 1,4,5-trisphosphate.
- GNA12 group activates PLA2G4A group.
- GRIA1/GRIA2/GRIA3 is linked to L-Glutamate (relation type not given).
- GRIA1/GRIA2/GRIA3 activates LYN.
- LYN activates PRKCA/PRKCB/PRKCG.
- RYR1 is linked to Calcium cation and CACNA1A via PRKCA/PRKCB/PRKCG.
- CRH activates CRHR1.
- CRHR1 activates GNA12 group.
- IGF1 activates IGF1R.
- IGF1R activates GNA12 group.

[Genes]
- PRKCA (117012818): protein kinase C alpha type isoform X1 [K02677; EC 2.7.11.13]
- 117013636: GTPase HRas-like [K02833]
- HRAS (117029835): LOW QUALITY PROTEIN: GTPase HRas [K02833]
- PPP2R1B (117030068): serine/threonine-protein phosphatase 2A 65 kDa regulatory subunit A beta isoform isoform X1 [K03456]
- PPP2R1A (117034671): serine/threonine-protein phosphatase 2A 65 kDa regulatory subunit A alpha isoform [K03456]
- CACNA1A (117037598): voltage-dependent P/Q-type calcium channel subunit alpha-1A isoform X1 [K04344]
- GNA12 (117016789): guanine nucleotide-binding protein subunit alpha-12 isoform X1 [K04346]
- BRAF (117018062): serine/threonine-protein kinase B-raf isoform X1 [K04365; EC 2.7.11.1]
- RAF1 (117037259): RAF proto-oncogene serine/threonine-protein kinase isoform X1 [K04366; EC 2.7.11.1]
- MAP2K1 (117022968): dual specificity mitogen-activated protein kinase kinase 1 [K04368; EC 2.7.12.2]
- MAP2K2 (117037633): dual specificity mitogen-activated protein kinase kinase 2 [K04369; EC 2.7.12.2]
- MAPK1 (117017296): mitogen-activated protein kinase 1 [K04371; EC 2.7.11.24]
- PPP2CA (117016687): serine/threonine-protein phosphatase 2A catalytic subunit alpha isoform [K04382; EC 3.1.3.16]
- PPP2CB (117021745): serine/threonine-protein phosphatase 2A catalytic subunit beta isoform [K04382; EC 3.1.3.16]
- GNAO1 (117034411): guanine nucleotide-binding protein G(o) subunit alpha isoform X1 [K04534]
- GNAZ (117017641): guanine nucleotide-binding protein G(z) subunit alpha [K04535]
- CRHR1 (117013784): corticotropin-releasing factor receptor 1 isoform X1 [K04578]
- GRM1 (117020443): metabotropic glutamate receptor 1 isoform X1 [K04603]
- GNAI1 (117012484): guanine nucleotide-binding protein G(i) subunit alpha-1 [K04630]
- GNAI3 (117014645): guanine nucleotide-binding protein G(i) subunit alpha [K04630]
- GNAI2 (117036905): guanine nucleotide-binding protein G(i) subunit alpha-2 [K04630]
- GNAS (117015705): guanine nucleotide-binding protein G(s) subunit alpha isoforms XLas isoform X1 [K04632]
- 117015708: neuroendocrine secretory protein 55 [K04632]
- GNAQ (117031869): guanine nucleotide-binding protein G(q) subunit alpha [K04634]
- GNA11 (117037515): guanine nucleotide-binding protein subunit alpha-11 [K04635]
- GNA13 (117013275): guanine nucleotide-binding protein subunit alpha-13 [K04639]
- ITPR1 (117037173): inositol 1,4,5-trisphosphate receptor type 1 isoform X1 [K04958]
- ITPR2 (117028439): inositol 1,4,5-trisphosphate receptor type 2 isoform X1 [K04959]
- ITPR3 (117020871): inositol 1,4,5-trisphosphate receptor type 3 [K04960]
- RYR1 (117034373): LOW QUALITY PROTEIN: ryanodine receptor 1 [K04961]
- IGF1R (117018797): insulin-like growth factor 1 receptor [K05087; EC 2.7.10.1]
- GRIA1 (117016597): glutamate receptor 1 isoform X1 [K05197]
- GRIA2 (117037765): glutamate receptor 2 isoform X1 [K05198]
- GRIA3 (117025886): glutamate receptor 3 isoform X1 [K05199]
- GRID2 (117022340): glutamate receptor ionotropic, delta-2 isoform X1 [K05207]
- CRH (117033982): corticoliberin [K05256]
- IGF1 (117028523): insulin-like growth factor I isoform X1 [K05459]
- LYN (117033683): tyrosine-protein kinase Lyn isoform X1 [K05854; EC 2.7.10.2]
- PLCB1 (117015870): 1-phosphatidylinositol 4,5-bisphosphate phosphodiesterase beta-1 isoform X1 [K05858; EC 3.1.4.11]
- PLCB4 (117015942): 1-phosphatidylinositol 4,5-bisphosphate phosphodiesterase beta-4 isoform X1 [K05858; EC 3.1.4.11]
- PLCB2 (117024110): 1-phosphatidylinositol 4,5-bisphosphate phosphodiesterase beta-2 [K05858; EC 3.1.4.11]
- PLCB3 (117030619): 1-phosphatidylinositol 4,5-bisphosphate phosphodiesterase beta-3 [K05858; EC 3.1.4.11]
- PRKG1 (117035919): cGMP-dependent protein kinase 1 isoform X1 [K07376; EC 2.7.11.12]
- KRAS (117028978): GTPase KRas isoform X1 [K07827]
- NRAS (117014672): GTPase NRas [K07828]
- PPP1R17 (117012112): protein phosphatase 1 regulatory subunit 17 [K08067]
- ARAF (117022263): serine/threonine-protein kinase A-Raf [K08845; EC 2.7.11.1]
- GUCY1A2 (117030100): guanylate cyclase soluble subunit alpha-2 isoform X1 [K12318; EC 4.6.1.2]
- GUCY1A1 (117038264): guanylate cyclase soluble subunit alpha-1 [K12318; EC 4.6.1.2]
- GUCY1B1 (117037946): guanylate cyclase soluble subunit beta-1 [K12319; EC 4.6.1.2]
- NOS1 (117017522): nitric oxide synthase, brain isoform X1 [K13240; EC 1.14.13.39]
- PLA2G4A (117014282): cytosolic phospholipase A2 [K16342; EC 3.1.1.4]
- PLA2G4F (117022803): cytosolic phospholipase A2 zeta isoform X1 [K16342; EC 3.1.1.4]
- PLA2G4E (117022823): cytosolic phospholipase A2 epsilon [K16342; EC 3.1.1.4]
- PLA2G4D (117023696): cytosolic phospholipase A2 delta [K16342; EC 3.1.1.4]
- PRKG2 (117021894): cGMP-dependent protein kinase 2 isoform X1 [K19477; EC 2.7.11.12]
- PRKCB (117019414): protein kinase C beta type isoform X1 [K19662; EC 2.7.11.13]
- PRKCG (117035150): protein kinase C gamma type [K19663; EC 2.7.11.13]
